# RNA degradation - Hymenobacter oligotrophus
KEGG pathway hyh03018
Organism: Hymenobacter oligotrophus (Prokaryotes > Bacteria > Bacteroidota > Hymenobacter)
Derived from the reference map by orthology, which does not show that the pathway is active here.
Class: Genetic Information Processing > Folding, sorting and degradation

The correct processing, quality control and turnover of cellular RNA molecules are critical to many aspects in the expression of genetic information. In eukaryotes, two major pathways of mRNA decay exist and both pathways are initiated by poly(A) shortening of the mRNA. In the 5' to 3' pathway, this is followed by decapping which then permits the 5' to 3' exonucleolytic degradation of transcripts. In the 3' to 5' pathway, the exosome, a large multisubunit complex, plays a key role. The exosome exists in archaeal cells, too. In bacteria, endoribonuclease E, a key enzyme involved in RNA decay and processing, organizes a protein complex called degradosome. RNase E or R interacts with the phosphate-dependent exoribonuclease polynucleotide phosphorylase, DEAD-box helicases, and additional factors in the RNA-degrading complex.

Genes
* D3Y59_16295: phosphopyruvate hydratase [K01689; EC 4.2.1.11]
* pnp (D3Y59_04580): polyribonucleotide nucleotidyltransferase [K00962; EC 2.7.7.8]
* D3Y59_01280: DEAD/DEAH box helicase [K11927; EC 5.6.2.7]
* D3Y59_03670: DEAD/DEAH box helicase [K11927; EC 5.6.2.7]
* D3Y59_10595: DEAD/DEAH box helicase [K11927; EC 5.6.2.7]
* rnr (D3Y59_13615): ribonuclease R [K12573; EC 3.1.13.1]
* D3Y59_03545: DEAD/DEAH box helicase [K05592; EC 5.6.2.7]
* recQ (D3Y59_03335): DNA helicase RecQ [K03654; EC 5.6.2.4]
* D3Y59_07460: RecQ family ATP-dependent DNA helicase [K03654; EC 5.6.2.4]
* recQ (D3Y59_17020): DNA helicase RecQ [K03654; EC 5.6.2.4]
* D3Y59_17340: transcription termination factor Rho [K03628]
* rny (D3Y59_09765): ribonuclease Y [K18682; EC 3.1.-.-]
* pfkA (D3Y59_02930): 6-phosphofructokinase [K00850; EC 2.7.1.11]
* dnaK (D3Y59_08180): molecular chaperone DnaK [K04043]
* groL (D3Y59_03790): chaperonin GroEL [K04077; EC 5.6.1.7]
* ppk1 (D3Y59_11235): polyphosphate kinase 1 [K00937; EC 2.7.4.1]
* D3Y59_02060: HD domain-containing protein [K00974; EC 2.7.7.72, 3.1.3.-, 3.1.4.-]
